Thymidylate biosynthesis in Tuwongella immobilis

Genome GCF_901538355.1 (Planctomycetota); 3 of 7 orthologous groups present.

- Dcd, dCTP deaminase (COG0717; EC 3.5.4.13): GMBLW1_RS07420 (WP_162657294.1, 189 aa)
- ThyX, Thymidylate synthase, FAD-dependent (COG1351; EC 2.1.1.148): GMBLW1_RS20040 (WP_162659679.1, 275 aa)
- Tmk, Thymidylate kinase (COG0125; EC 2.7.4.9): GMBLW1_RS12685 (WP_162658227.1, 201 aa)
Not found in this genome: NrdD (COG1328), Dut (COG0756), Dut2 (COG4508), ThyA (COG0207)
